Organism: Ceratophyllum demersum
Source: MapMan bin assignment (PLAZA 5.0)

Genes assigned to this bin (2):
- CDE07G1900
- CDE04G1157

MapMan bin: Protein biosynthesis > ribosome biogenesis > rRNA biosynthesis > ITS2 rRNA removal > pre-rRNA cleavage factor (LAS1)
Identifier: 17.1.1.9.1
Parent bin: Protein biosynthesis > ribosome biogenesis > rRNA biosynthesis > ITS2 rRNA removal
